A KEGG organism pathway
Organism: Candidatus Kaistella beijingensis (Prokaryotes > Bacteria > Bacteroidota > Kaistella)
Derived from the reference map by orthology, which does not show that the pathway is active here.

Reactions:
- 5-Oxopentanoate <=> Glutarate. 5-Oxopentanoate + NAD+ + H2O <=> Glutarate + NADH + H+ (R02401, EC 1.2.1.20). Catalysed by succinate-semialdehyde dehydrogenase / glutarate-semialdehyde dehydrogenase: J4771_05590.
- Glutaryl-CoA => Crotonoyl-CoA. Glutaryl-CoA + Electron-transferring flavoprotein <=> Crotonoyl-CoA + Reduced electron-transferring flavoprotein + CO2 (R02488, EC 1.3.8.6). Catalysed by glutaryl-CoA dehydrogenase: J4771_02305.
- Acetoacetyl-CoA => Acetyl-CoA. 2 Acetyl-CoA <=> CoA + Acetoacetyl-CoA (R00238, EC 2.3.1.9). Catalysed by acetyl-CoA C-acetyltransferase: J4771_00565.
- L-2-Aminoadipate 6-semialdehyde <=> L-2-Aminoadipate (R13037). Catalysed by L-aminoadipate-semialdehyde dehydrogenase: J4771_01665.
- [Dihydrolipoyllysine-residue succinyltransferase] S-glutaryldihydrolipoyllysine => Glutaryl-CoA. Glutaryl-CoA + Enzyme N6-(dihydrolipoyl)lysine <=> CoA + [Dihydrolipoyllysine-residue succinyltransferase] S-glutaryldihydrolipoyllysine (R02571, EC 2.3.1.61). Catalysed by 2-oxoglutarate dehydrogenase E2 component (dihydrolipoamide succinyltransferase): odhB (J4771_04890), J4771_05300.
- Enzyme N6-(dihydrolipoyl)lysine => Enzyme N6-(lipoyl)lysine. Enzyme N6-(dihydrolipoyl)lysine + NAD+ <=> Enzyme N6-(lipoyl)lysine + NADH + H+ (R07618, EC 1.8.1.4). Catalysed by dihydrolipoyl dehydrogenase: lpdA (J4771_01690), lpdA (J4771_03485).
- 4-Trimethylammoniobutanal => 4-Trimethylammoniobutanoate. 4-Trimethylammoniobutanal + NAD+ + H2O <=> 4-Trimethylammoniobutanoate + NADH + H+ (R03283, EC 1.2.1.3). Catalysed by aldehyde dehydrogenase (NAD+): J4771_03735, J4771_05840.

This pathway is Lysine degradation - Candidatus Kaistella beijingensis.
KEGG pathway kbe00310
Class: Metabolism > Amino acid metabolism
